MapMan bin: DNA damage response > homologous recombination repair (HR) > BRCC DNA-damage response complex
Species: Oropetium thomaeum
Database: MapMan bin assignment (PLAZA 5.0)
Identifier: 14.3.2
Parent bin: DNA damage response > homologous recombination repair (HR)
Child terms with annotated genes: DNA damage response > homologous recombination repair (HR) > BRCC DNA-damage response complex > component BRCA2 (1); DNA damage response > homologous recombination repair (HR) > BRCC DNA-damage response complex > component BRCC36 (1); DNA damage response > homologous recombination repair (HR) > BRCC DNA-damage response complex > component BRCC45 (1); DNA damage response > homologous recombination repair (HR) > BRCC DNA-damage response complex > component RAD51 (1); DNA damage response > homologous recombination repair (HR) > BRCC DNA-damage response complex > component NBA1 (1)

DNA damage response > homologous recombination repair (HR) > BRCC DNA-damage response complex > component BRCA2 (1):
Ot_Chr3_g07191

DNA damage response > homologous recombination repair (HR) > BRCC DNA-damage response complex > component BRCC36 (1):
Ot_Chr5_gn36257

DNA damage response > homologous recombination repair (HR) > BRCC DNA-damage response complex > component BRCC45 (1):
Ot_Un1_g16388

DNA damage response > homologous recombination repair (HR) > BRCC DNA-damage response complex > component RAD51 (1):
Ot_Chr10_gn30226

DNA damage response > homologous recombination repair (HR) > BRCC DNA-damage response complex > component NBA1 (1):
Ot_Chr10_g24987
